Organism: Paracoccus alcaliphilus. Proteins placed by automatic annotation (unreviewed entries).

Sub-pathway: pyridoxal 5'-phosphate from pyridoxine 5'-phosphate
Step 1 of 1: pyridoxal 5'-phosphate synthase (EC 1.4.3.5). Genes: pdxH (SAMN04489859_102613, A0A1H8KYP2)
  pyridoxine 5'-phosphate + O2 = pyridoxal 5'-phosphate + H2O2 [RHEA:15149]
  pyridoxamine 5'-phosphate + O2 + H2O = pyridoxal 5'-phosphate + H2O2 + NH4(+) [RHEA:15817]

Pathway: pyridoxal 5'-phosphate salvage (cofactor metabolism) in Paracoccus alcaliphilus.
